Pathway: Sulfur relay system - Vibrio mimicus
KEGG pathway vmi04122
Organism: Vibrio mimicus (Prokaryotes > Bacteria > other Gammaproteobacteria > Vibrio)
Projected from a reference pathway through KEGG orthologs, so not all of it need apply to this organism.
Class: Genetic Information Processing > Folding, sorting and degradation

Interactions and regulation (reference wiring, genes placed by orthology)
  AL543_12955 [iscS] activates AL543_04035 [TST].
  AL543_12955 [iscS] activates AL543_09635 [tusA]/AL543_20090 [tusA].
  AL543_09635 [tusA]/AL543_20090 [tusA] activates AL543_10885 [tusD].
  AL543_10885 [tusD] activates tusC and AL543_16135 [tusE].
  AL543_16135 [tusE] activates mnmA by binding.
  AL543_14255 [moaD] binds moeB.
  AL543_14255 [moaD] activates AL543_14260 [MOCS2B].
  AL543_12955 [iscS] activates moeB.
  dsrH activates tusC.
  AL543_12955 [iscS] activates AL543_13590 [thiI].
  AL543_13590 [thiI] binds AL543_09260 [thiF].
  thiS activates AL543_09260 [thiF].

Genes
  AL543_12955: IscS subfamily cysteine desulfurase [K04487; EC 2.8.1.7]
  AL543_04035: 3-mercaptopyruvate sulfurtransferase [K01011; EC 2.8.1.1, 2.8.1.2]
  AL543_09635: sulfurtransferase TusA [K04085; EC 2.8.1.-]
  AL543_20090: hypothetical protein [K04085; EC 2.8.1.-]
  dsrH (AL543_10895): sulfurtransferase complex subunit TusB [K07237]
  tusC (AL543_10890): sulfurtransferase TusC [K07236]
  AL543_10885: sulfurtransferase TusD [K07235; EC 2.8.1.-]
  [EC:2.8.1.-]
  AL543_16135: sulfurtransferase TusE [K11179; EC 2.8.1.-]
  mnmA (AL543_14945): tRNA 2-thiouridine(34) synthase MnmA [K00566; EC 2.8.1.13]
  AL543_14260: molybdopterin synthase catalytic subunit MoaE [K03635; EC 2.8.1.12]
  AL543_14240: GTP 3',8-cyclase MoaA [K03639; EC 4.1.99.22]
  AL543_14255: molybdopterin synthase sulfur carrier subunit [K03636]
  moeB (AL543_04045): molybdopterin-synthase adenylyltransferase MoeB [K21029; EC 2.7.7.80]
  moaC (AL543_14250): cyclic pyranopterin monophosphate synthase MoaC [K03637; EC 4.6.1.17]
  moaB (AL543_14245): molybdenum cofactor biosynthesis protein [K03638; EC 2.7.7.75]
  AL543_13590: tRNA 4-thiouridine(8) synthase ThiI [K03151; EC 2.8.1.4]
  thiS (AL543_09255): thiamine biosynthesis protein ThiS [K03154]
  AL543_09260: HesA/MoeB/ThiF family protein [K03148; EC 2.7.7.73]
